Organism: Clostridium fermenticellae. Proteins placed by automatic annotation (unreviewed entries).

Sub-pathway: sn-glycerol 3-phosphate from glycerol
Step 1 of 1: glycerol kinase (EC 2.7.1.30). Genes: glpK (D4Z93_09445, A0A386H4V0)
  glycerol + ATP = sn-glycerol 3-phosphate + ADP + H(+) [RHEA:21644]

Pathway: glycerol degradation via glycerol kinase pathway (polyol metabolism) in Clostridium fermenticellae.
